AGORA2 Acinetobacter guillouiae MSP4 18: Glycine, serine, alanine, and threonine metabolism
Organism: Acinetobacter guillouiae MSP4 18
21 reactions and 25 genes.

reaction | equation | compartment | EC | gene rule | PMID
AACTOOR: Aminoacetone:Oxygen Oxidoreductase (Deaminating) (Flavin-Containing) | ammonioacetone + H2O + O2 => Hydrogen peroxide + methylglyoxal + Ammonium | cytosol | 1.4.3.21, 1.4.3.4, 1.4.3.6 | L291_RS00025 | -
ASPKi: aspartate kinase, irreversible | L-aspartate + ATP => 4-Phospho-L-aspartate + ADP | cytosol | - | L291_RS01275 | -
ASAD: aspartate-semialdehyde dehydrogenase | L-Aspartate 4-semialdehyde + NADP+ + phosphate <=> 4-Phospho-L-aspartate + H+ + NADPH | cytosol | 1.2.1.11 | L291_RS07925 | -
CHOLD: choline dehydrogenase | Choline + NAD+ => betaine aldehyde + H+ + NADH | cytosol | 1.1.1.-, 1.1.1.1 | L291_RS13075 or L291_RS04315 or L291_RS23230 | -
BETALDHx: betaine-aldehyde dehydrogenase | betaine aldehyde + H2O + NAD+ => glycine betaine + 2 H+ + NADH | cytosol | 1.2.1.8 | L291_RS13080 | -
BETALDHy: betaine-aldehyde dehydrogenase | betaine aldehyde + H2O + NADP+ => glycine betaine + 2 H+ + NADPH | cytosol | 1.2.1.8 | L291_RS13080 | -
GLYD: glycerate dehydrogenase | H+ + 3-hydroxypyruvate + NADH <=> D-glycerate + NAD+ | cytosol | 1.1.1.29 | L291_RS16535 | -
GLYDy: Glycerate dehydrogenase (NADP) | H+ + 3-hydroxypyruvate + NADPH <=> D-glycerate + NADP+ | cytosol | 1.1.1.79, 1.1.1.81 | L291_RS16535 | -
HSDx: homoserine dehydrogenase (NADH) | L-homoserine + NAD+ <=> L-Aspartate 4-semialdehyde + H+ + NADH | cytosol | 1.1.1.3 | L291_RS08415 | -
HSDy: homoserine dehydrogenase (NADPH) | L-homoserine + NADP+ <=> L-Aspartate 4-semialdehyde + H+ + NADPH | cytosol | 1.1.1.3 | L291_RS08415 | -
HSK: homoserine kinase | ATP + L-homoserine => ADP + H+ + O-phosphonato-L-homoserine(2-) | cytosol | 2.7.1.39 | L291_RS13545 or L291_RS04230 | -
THRS: Threonine Synthase | H2O + O-phosphonato-L-homoserine(2-) => phosphate + L-threonine | cytosol | 4.2.3.1 | L291_RS08410 | -
THRD_L: L-Threonine Deaminase | L-threonine => 2-Oxobutanoate + Ammonium | cytosol | 4.3.1.19 | L291_RS13965 | -
PGCDr: 3-Phospho-D-glycerateNAD+ 2-oxidoreductase | 3-Phospho-D-glycerate + NAD+ <=> 3-phosphonatooxypyruvate(3-) + H+ + NADH | cytosol | 1.1.1.95 | L291_RS09520 or L291_RS08895 or L291_RS08770 | -
PSERT: Phosphoserine Transaminase | 3-phosphonatooxypyruvate(3-) + L-glutamate => 2-Oxoglutarate + O-Phospho-L-serine | cytosol | 2.6.1.52 | L291_RS20235 | -
PSP_L: Phosphoserine Phosphatase (L-Serine) | H2O + O-Phospho-L-serine => phosphate + L-serine | cytosol | 3.1.3.3 | L291_RS01675 or L291_RS02520 or L291_RS13545 or L291_RS07845 | -
GHMT2r: Glycine Hydroxymethyltransferase, Reversible | L-serine + 5,6,7,8-Tetrahydrofolate <=> Glycine + H2O + 5,10-Methylenetetrahydrofolate | cytosol | 2.1.2.1 | L291_RS01925 | -
GCCa: glycine-cleavage complex | Glycine + H+ + Lipoylprotein => S-Aminomethyldihydrolipoylprotein + CO2 | cytosol | 1.4.4.2 | L291_RS09360 | -
GCCb: glycine cleavage complex | S-Aminomethyldihydrolipoylprotein + 5,6,7,8-Tetrahydrofolate => Dihydrolipolprotein + 5,10-Methylenetetrahydrofolate + Ammonium | cytosol | 2.1.2.10 | unknown gene and L291_RS18725 | -
GCCc: glycine-cleavage complex | Dihydrolipolprotein + NAD+ => H+ + Lipoylprotein + NADH | cytosol | 1.8.1.4 | L291_RS09115 or (L291_RS09360 and L291_RS18725) or unknown genes and L291_RS18725) | -
SERD_D: d_Serine deaminase | D-serine => Ammonium + Pyruvate | cytosol | 4.3.1.18 | L291_RS15700 | -